EMBL GEMs Pasteurella bettyae CCUG 2042: Exchange and demand reactions
Organism: Pasteurella bettyae CCUG 2042
150 reactions.

Boundary reactions, extracellular space, both ways: D-Glucose; H2O; 2',3'-Cyclic AMP; 2',3'-Cyclic CMP; 2',3'-Cyclic GMP; 2',3'-Cyclic UMP; H+; 2-Phosphoglycolate; D-Glycerate 2-phosphate; L-Leucine; 3-Phospho-D-glycerate; L-Alanine; Chloride; Acetaldehyde; Acetate; Choline; N-Acetyl-D-mannosamine; N-Acetylneuraminate; Phosphate; Adenosine; Ammonium; Adenine; 2-Oxoglutarate; L-Malate; L-Asparagine; L-Cysteine; D-Alanine; L-Glutamine; L-Serine; L-Threonine; L-Arginine; D Arabinose; Fe3+; L-Lysine; Ornithine; L-Aspartate; Potassium; L-Proline; Beta-Alanine; Methanol; Butyrate (n-C4:0); Calcium; N,N'-diacetylchitobiose; Magnesium; Mn2+; Co2+; Zinc; Succinate; Formate; Cold adapted KDO(2)-lipid (A); CO2; Core oligosaccharide lipid A; Cytosine; Cu2+; Cu+; O2; L-Glutamate; Cytidine; Deoxyadenosine; Decanoate (n-C10:0); Deoxycytidine; Dodecanoate (n-C12:0); D-Lactate; Dimethyl sulfide; Dimethyl sulfoxide; Deoxyribose; Deoxyuridine; Phosphoethanolamine KDO(2)-lipid (A); Hexadecanoate (n-C16:0); Hexadecenoate (n-C16:1); Octadecanoate (n-C18:0); Octadecenoate (n-C18:1); Tetradecanoate (n-C14:0); Ethanolamine; Ethanol; H2; Fe2+; Enterochelin; Fe-enterobactin; D-Fructose; Fumarate; Sn-Glycero-3-phosphocholine; Sn-Glycero-3-phospho-1-inositol; Glycerophosphoserine; Galactitol; D-Glucosamine; D-Gluconate; D-Glucuronate; Beta-1,3/1,4-glucan (Barley, n=6, Glc beta1->3,4 Glc); Glycerol 3-phosphate; Glycine betaine; Glycolate; Glycerol; Guanine; Hydrogen sulfide; Protoheme; 4-Hydroxyphenylacetate; Hypoxanthine; L-Idonate; L-Isoleucine; Indole; Myo-Inositol; Isethionate; KDO(2)-lipid IV(A); KDO(2)-lipid (A); L-Lactate; D-Malate; D-Mannose; Melibiose; L-Methionine; Molybdate; Nitrous oxide; Nitrogen; NMN; Nitrite; UMP; Nitrate; Uridine; Octanoate (n-C8:0); Phosphoenolpyruvate; (R)-Pantothenate; Propionate (n-C3:0); Phenylpropanoate; L-Prolinylglycine; Putrescine; Pyruvate; Sulfate; L-Tryptophan; L-Tyrosine; L-Valine; Alpha-D-Ribose 5-phosphate; Raffinose; Spermidine; D-Ribose; Sulfur; L-tartrate; Thiamin; Thymidine; Trimethylamine; Trimethylamine N-oxide; Toluene; Thiosulfate; Tetradecenoate (n-C14:1); Uracil; Vanillate; Xanthine.

Boundary reactions, cytosol, leaves the system: 5'-deoxyribose; Bis-molybdopterin guanine dinucleotide; 4-hydroxy-5-methyl-3(2H)-furanone; Lipoate (protein bound).